L-threonine biosynthesis in Capitella teleta

Class: Amino-acid biosynthesis. Proteins placed by automatic annotation (unreviewed entries).

Sub-pathway: L-threonine from L-aspartate
Step 3 of 5: homoserine dehydrogenase (EC 1.1.1.3). Genes: CapteG132535 (R7UW86)
  L-homoserine + NADP(+) = L-aspartate 4-semialdehyde + NADPH + H(+) [RHEA:15761]
